Pathway: Glycerophospholipid metabolism - Brachybacterium vulturis
KEGG pathway brz00564
Organism: Brachybacterium vulturis (Prokaryotes > Bacteria > Actinomycetota > Brachybacterium)
Genes are placed on KEGG's reference pathway by orthology. The organism may not use every step.
Only part of this genome's gene assignments is listed here.
Class: Metabolism > Lipid metabolism

Reactions
Phosphatidate => CDP-diacylglycerol. CTP + Phosphatidate <=> Diphosphate + CDP-diacylglycerol (R01799, EC 2.7.7.41). Catalysed by phosphatidate cytidylyltransferase: CFK38_14395.
1,2-Diacyl-sn-glycerol => Phosphatidate. ATP + 1,2-Diacyl-sn-glycerol <=> ADP + Phosphatidate (R02240, EC 2.7.1.107). Catalysed by diacylglycerol kinase (ATP): CFK38_10940, CFK38_16005.
sn-Glycero-3-phosphocholine => sn-Glycerol 3-phosphate + Choline. sn-Glycero-3-phosphocholine + H2O <=> Choline + sn-Glycerol 3-phosphate (R01030, EC 3.1.4.46). Catalysed by glycerophosphoryl diester phosphodiesterase: CFK38_02060, CFK38_03260, CFK38_10975.
sn-Glycerol 3-phosphate <=> Glycerone phosphate. sn-Glycerol 3-phosphate + NAD+ <=> Glycerone phosphate + NADH + H+ (R00842, EC 1.1.1.94). Catalysed by glycerol-3-phosphate dehydrogenase (NAD(P)+): CFK38_09640.
1-Acyl-sn-glycerol 3-phosphate => Phosphatidate. Phosphatidate + CoA <=> 1-Acyl-sn-glycerol 3-phosphate + Acyl-CoA (R02241, EC 2.3.1.51). Catalysed by 1-acyl-sn-glycerol-3-phosphate acyltransferase: CFK38_05085, CFK38_06140, CFK38_09635, CFK38_12435.
sn-Glycerol 3-phosphate <=> Glycerone phosphate. sn-Glycerol 3-phosphate + NADP+ <=> Glycerone phosphate + NADPH + H+ (R00844, EC 1.1.1.94). Catalysed by glycerol-3-phosphate dehydrogenase (NAD(P)+): CFK38_09640.
sn-Glycerol 3-phosphate <=> Glycerone phosphate. sn-Glycerol 3-phosphate + FAD <=> Glycerone phosphate + FADH2 (R00848, EC 1.1.5.3). Catalysed by glycerol-3-phosphate dehydrogenase: CFK38_03865.
sn-Glycero-3-phosphoethanolamine => Ethanolamine + sn-Glycerol 3-phosphate. sn-Glycero-3-phosphoethanolamine + H2O <=> Ethanolamine + sn-Glycerol 3-phosphate (R01470, EC 3.1.4.46). Catalysed by glycerophosphoryl diester phosphodiesterase: CFK38_02060, CFK38_03260, CFK38_10975.
CDP-diacylglycerol => Phosphatidylglycerophosphate. CDP-diacylglycerol + sn-Glycerol 3-phosphate <=> CMP + Phosphatidylglycerophosphate (R01801, EC 2.7.8.5). Catalysed by CDP-diacylglycerol---glycerol-3-phosphate 3-phosphatidyltransferase: pgsA (CFK38_14235).
CDP-diacylglycerol + Phosphatidylglycerol => Cardiolipin. Phosphatidylglycerol + CDP-diacylglycerol <=> Cardiolipin + CMP (R02030, EC 2.7.8.41). Catalysed by cardiolipin synthase (CMP-forming): CFK38_13930.
Phosphatidylglycerol => Cardiolipin. 2 Phosphatidylglycerol <=> Cardiolipin + Glycerol (R07390, EC 2.7.8.-). Catalysed by cardiolipin synthase A/B: cls (CFK38_15480).
